One subsystem of AGORA2 Neobacillus jeddahensis DSM 28281, a genome-scale metabolic model of Neobacillus jeddahensis DSM 28281, version 2.01: 3 reactions and 4 genes.
Reactions are grouped by the subsystem they have in other AGORA2 strains.

reaction | equation | compartment | EC | gene rule | PMID
biotin-[acetyl-CoA-carboxylase] ligase, irreversible | Biotinyl-5-AMP + Diphosphate -> ATP + Biotin + H+ | cytoplasm | 6.2.1.11, 6.3.4.9, 6.3.4.10, 6.3.4.11, 6.3.4.15 | FY468_RS13050 | -
Holocarboxylase Synthestase (Biotin Protein Ligase) | Apocarboxylase (Lys residue) + Biotinyl-5-AMP -> AMP + Holocarboxylase (biotin covalent bound to Lys residue of apoC) + H+ | cytoplasm | - | FY468_RS13050 | -
biotin-carboxyl-carrier-protein:carbon-dioxide ligase (ADP-forming) | Holocarboxylase (biotin covalent bound to Lys residue of apoC) + ATP + Bicarbonate -> ADP + Carboxybiotin-carboxyl-carrier protein + H+ + phosphate | cytoplasm | - | FY468_RS13050 and FY468_RS01635 and (FY468_RS01630 or FY468_RS03230) | -

Subsystem: Biotin metabolism